Organism: Aromatoleum aromaticum EbN1, genome GCF_000025965.1 (Betaproteobacteria); 11 of 11 orthologous groups of one pathway present.

- MurA, UDP-N-acetylglucosamine enolpyruvyl transferase (COG0766; EC 2.5.1.7): EBN1_RS03625 (WP_011236552.1, 416 aa)
  phosphoenolpyruvate + UDP-N-acetyl-alpha-D-glucosamine = UDP-N-acetyl-3-O-(1-carboxyvinyl)-alpha-D-glucosamine + phosphate
- MurB, UDP-N-acetylmuramate dehydrogenase (COG0812; 1.3.1.98): EBN1_RS09570 (WP_011237745.1, 348 aa)
  UDP-N-acetyl-alpha-D-muramate + NADP(+) = UDP-N-acetyl-3-O-(1-carboxyvinyl)-alpha-D-glucosamine + NADPH + H(+)
- MurC, UDP-N-acetylmuramate-alanine ligase (COG0773; EC 6.3.2.8): EBN1_RS04080 (WP_011236642.1, 471 aa), EBN1_RS04165 (WP_011236656.1, 451 aa)
  UDP-N-acetyl-alpha-D-muramate + L-alanine + ATP = UDP-N-acetyl-alpha-D-muramoyl-L-alanine + ADP + phosphate + H(+)
- MurD, UDP-N-acetylmuramoylalanine-D-glutamate ligase (COG0771; EC 6.3.2.9): EBN1_RS04095 (WP_011236645.1, 466 aa)
  UDP-N-acetyl-alpha-D-muramoyl-L-alanine + D-glutamate + ATP = UDP-N-acetyl-alpha-D-muramoyl-L-alanyl-D-glutamate + ADP + phosphate + H(+)
- MurE, UDP-N-acetylmuramyl tripeptide synthase (COG0769; EC 6.3.2.13): EBN1_RS04110 (WP_011236648.1, 502 aa)
  UDP-N-acetyl-alpha-D-muramoyl-L-alanyl-D-glutamate + meso-2,6-diaminopimelate + ATP = UDP-N-acetyl-alpha-D-muramoyl-L-alanyl-gamma-D-glutamyl-meso-2,6-diaminopimelate + ADP + phosphate + H(+)
- MurF, UDP-N-acetylmuramyl pentapeptide synthase (COG0770; EC 6.3.2.10): EBN1_RS04105 (WP_041645722.1, 467 aa)
  UDP-N-acetyl-alpha-D-muramoyl-L-alanyl-gamma-D-glutamyl-L-lysine + D-alanyl-D-alanine + ATP = UDP-N-acetyl-alpha-D-muramoyl-L-alanyl-gamma-D-glutamyl-L-lysyl-D-alanyl-D-alanine + ADP + phosphate + H(+)
- Rfe, UDP-N-acetylmuramyl pentapeptide phosphotransferase/UDP-N-acetylglucosamine-1-phosphate transferase (COG0472; EC 2.7.8.13): EBN1_RS04100 (WP_011236646.1, 362 aa), EBN1_RS04580 (WP_011236740.1, 326 aa), EBN1_RS19195 (WP_011239650.1, 368 aa)
  UDP-N-acetyl-alpha-D-muramoyl-L-alanyl-gamma-D-glutamyl-L-lysyl-D-alanyl-D-alanine + di-trans,octa-cis-undecaprenyl phosphate = Mur2Ac(oyl-L-Ala-gamma-D-Glu-L-Lys-D-Ala-D-Ala)-di-trans,octa-cis-undecaprenyl diphosphate + UMP
- MurG, UDP-N-acetylglucosamine:LPS N-acetylglucosamine transferase (COG0707; EC 2.4.1.227): EBN1_RS04085 (WP_011236643.1, 357 aa), EBN1_RS15835 (WP_011238974.1, 409 aa)
  Mur2Ac(oyl-L-Ala-gamma-D-Glu-L-Lys-D-Ala-D-Ala)-di-trans,octa-cis-undecaprenyl diphosphate + UDP-N-acetyl-alpha-D-glucosamine = beta-D-GlcNAc-(1->4)-Mur2Ac(oyl-L-Ala-gamma-D-Glu-L-Lys-D-Ala-D-Ala)-di-trans,octa-cis-undecaprenyl diphosphate + UDP + H(+)
- MurI, Glutamate racemase (COG0796; EC 5.1.1.3): EBN1_RS12560 (WP_011238332.1, 267 aa)
  L-glutamate = D-glutamate
- DdlA, D-alanine-D-alanine ligase (COG1181; EC 6.3.2.4): EBN1_RS04075 (WP_041646906.1, 304 aa), EBN1_RS14895 (WP_011238797.1, 576 aa)
  2 D-alanine + ATP = D-alanyl-D-alanine + ADP + phosphate + H(+)
- Alr, Alanine racemase (COG0787; EC 5.1.1.1): EBN1_RS09860 (WP_011237807.1, 353 aa)
  L-alanine = D-alanine

Pathway or system: Mureine biosynthesis.
